Organism: Solanum tuberosum
Source: MapMan bin assignment (Mercator4 v7, UniTato)

3 (1):
Soltu.DM.01G050290

1 (3):
Soltu.DM.02G007110, Soltu.DM.06G017000, Soltu.DM.02G025970

Phosphomannomutase (3):
Soltu.DM.04G000070, Soltu.DM.05G013630, Soltu.DM.05G013640

Phosphosugar phosphatase (3):
Soltu.DM.08G001170, Soltu.DM.08G023220, Soltu.DM.08G005270

MapMan bin: Carbohydrate metabolism > mannose metabolism
Identifier: 3.6
Parent bin: Carbohydrate metabolism
Child terms with annotated genes: 3 > 6 > 3 (1); 3 > 6 > 1 (3); Carbohydrate metabolism > mannose metabolism > phosphomannomutase (3); Carbohydrate metabolism > mannose metabolism > phosphosugar phosphatase (3)
